Pathway: beta-Alanine metabolism - Notechis scutatus (mainland tiger snake)
KEGG pathway nss00410
Organism: Notechis scutatus (mainland tiger snake) (Eukaryotes > Animals > Reptiles > Squamata)
The steps and any description are KEGG's general ones. This genome's genes are matched to them by orthology.
Class: Metabolism > Metabolism of other amino acids

Pyrimidine degradation, uracil => beta-alanine, thymine => 3-aminoisobutanoate (module M00046, complete in this genome):
1) Uracil <=> 5,6-Dihydrouracil. 5,6-Dihydrouracil + NADP+ <=> Uracil + NADPH + H+ (R00978, EC 1.3.1.2). Catalysed by dihydropyrimidine dehydrogenase (NADP+): DPYD (113416340).
2) 5,6-Dihydrouracil <=> 3-Ureidopropionate. 5,6-Dihydrouracil + H2O <=> 3-Ureidopropionate (R02269, EC 3.5.2.2). Catalysed by dihydropyrimidinase: DPYS (113426382).
3) 3-Ureidopropionate <=> beta-Alanine. 3-Ureidopropionate + H2O <=> beta-Alanine + CO2 + Ammonia (R00905, EC 3.5.1.6). Catalysed by beta-ureidopropionase: UPB1 (113422157).
4) New starting compound: Thymine => (R)-5,6-Dihydrothymine. (R)-5,6-Dihydrothymine + NADP+ <=> Thymine + NADPH + H+ (R01415, EC 1.3.1.2). Catalysed by dihydropyrimidine dehydrogenase (NADP+): DPYD.
5) (R)-5,6-Dihydrothymine => (R)-3-Ureidoisobutyrate. (R)-5,6-Dihydrothymine + H2O <=> (R)-3-Ureidoisobutyrate (R03055, EC 3.5.2.2). Catalysed by dihydropyrimidinase: DPYS.
6) (R)-3-Ureidoisobutyrate => (R)-3-Amino-2-methylpropanoate. (R)-3-Ureidoisobutyrate + H2O <=> (R)-3-Amino-2-methylpropanoate + CO2 + Ammonia (R04666, EC 3.5.1.6). Catalysed by beta-ureidopropionase: UPB1.

Malonate semialdehyde pathway, propanoyl-CoA => acetyl-CoA (module M00013, partly present):
1) Propanoyl-CoA <=> Propenoyl-CoA. Electron-transferring flavoprotein + Propanoyl-CoA <=> Reduced electron-transferring flavoprotein + Propenoyl-CoA (R04432, EC 1.3.8.1). Catalysed by butyryl-CoA dehydrogenase: ACADS (113425858). Alternatively: Propanoyl-CoA + Oxygen <=> Propenoyl-CoA + Hydrogen peroxide (R12356, EC 1.3.3.6). Catalysed by acyl-CoA oxidase: ACOX3 (113427222), ACOX1 (113412086).
2) Propenoyl-CoA <=> 3-Hydroxypropionyl-CoA. 3-Hydroxypropionyl-CoA <=> Propenoyl-CoA + H2O (R03045, EC 4.2.1.17). Catalysed by enoyl-CoA hydratase: ECHS1 (113426162); enoyl-CoA hydratase / 3-hydroxyacyl-CoA dehydrogenase / 3,2-trans-enoyl-CoA isomerase: EHHADH (113426038); enoyl-CoA hydratase / long-chain 3-hydroxyacyl-CoA dehydrogenase: HADHA (113414594).
3) 3-Hydroxypropionyl-CoA <=> 3-Hydroxypropanoate. 3-Hydroxypropanoate + CoA <=> 3-Hydroxypropionyl-CoA + H2O (R03158, EC 3.1.2.4). Catalysed by 3-hydroxyisobutyryl-CoA hydrolase: HIBCH (113412404).
4) 3-Hydroxypropanoate <=> 3-Oxopropanoate. Reaction R01608. No gene is listed for this step.
5) 3-Oxopropanoate => Acetyl-CoA. 3-Oxopropanoate + CoA + NAD+ <=> Acetyl-CoA + CO2 + NADH + H+ (R00705, EC 1.2.1.18, 1.2.1.27). Catalysed by malonate-semialdehyde dehydrogenase (acetylating) / methylmalonate-semialdehyde dehydrogenase: ALDH6A1 (113409967). Alternatively: 3-Oxopropanoate + CoA + NADP+ <=> Acetyl-CoA + CO2 + NADPH + H+ (R00706, EC 1.2.1.18). Catalysed by malonate-semialdehyde dehydrogenase (acetylating) / methylmalonate-semialdehyde dehydrogenase: ALDH6A1.

Further reactions:
* beta-Alanine <=> 3-Oxopropanoate. beta-Alanine + 2-Oxoglutarate <=> 3-Oxopropanoate + L-Glutamate (R00908, EC 2.6.1.19). Catalysed by 4-aminobutyrate aminotransferase / (S)-3-amino-2-methylpropionate transaminase: ABAT (113425664).
* beta-Alanine <=> beta-Alanyl-L-lysine. ATP + L-Lysine + beta-Alanine <=> ADP + Orthophosphate + beta-Alanyl-L-lysine (R00910, EC 6.3.2.11). Catalysed by carnosine synthase: CARNS1 (113410868).
* beta-Alanine => beta-Alanyl-L-arginine. ATP + L-Arginine + beta-Alanine <=> ADP + Orthophosphate + beta-Alanyl-L-arginine (R00912, EC 6.3.2.11). Catalysed by carnosine synthase: CARNS1.
* beta-Alanine => Carnosine. ATP + L-Histidine + beta-Alanine <=> ADP + Orthophosphate + Carnosine (R01164, EC 6.3.2.11). Catalysed by carnosine synthase: CARNS1.
* Carnosine => beta-Alanine + L-Histidine. Carnosine + H2O <=> beta-Alanine + L-Histidine (R01166, EC 3.4.13.18, 3.4.13.20). Catalysed by beta-Ala-His dipeptidase: CNDP1 (113413564); cytosolic nonspecific dipeptidase: CNDP2 (113413563).
* beta-Alanine => beta-Alanyl-N(pi)-methyl-L-histidine. ATP + N(pi)-Methyl-L-histidine + beta-Alanine <=> ADP + Orthophosphate + beta-Alanyl-N(pi)-methyl-L-histidine (R03286, EC 6.3.2.11). Catalysed by carnosine synthase: CARNS1.
* beta-Alanyl-N(pi)-methyl-L-histidine => beta-Alanine. beta-Alanyl-N(pi)-methyl-L-histidine + H2O <=> beta-Alanine + N(pi)-Methyl-L-histidine (R03288, EC 3.4.13.20). Catalysed by beta-Ala-His dipeptidase: CNDP1.
* L-Aspartate => beta-Alanine. L-Aspartate <=> beta-Alanine + CO2 (R00489, EC 4.1.1.11, 4.1.1.15). Catalysed by glutamate decarboxylase: GAD2 (113414964), 113417145, GAD1 (113418718); sulfinoalanine decarboxylase / aspartate 1-decarboxylase: CSAD (113416200), GADL1 (113421115).
* Malonyl-CoA => Acetyl-CoA. Malonyl-CoA <=> Acetyl-CoA + CO2 (R00233, EC 4.1.1.9). Catalysed by malonyl-CoA decarboxylase: MLYCD (113422877).
* Spermine => Spermidine + 3-Aminopropanal. Spermine + Oxygen + H2O <=> Spermidine + 3-Aminopropanal + Hydrogen peroxide (R09076, EC 1.5.3.16). Catalysed by spermine oxidase: SMOX (113430650).
* 3-Aminopropanal => beta-Alanine. 3-Aminopropanal + NAD+ + H2O <=> beta-Alanine + NADH + H+ (R00904, EC 1.2.1.3, 1.2.1.5). Catalysed by aldehyde dehydrogenase (NAD+): ALDH2 (113426800), ALDH16A1 (113418544); aldehyde dehydrogenase (NAD(P)+): 113410671, 113410703; aldehyde dehydrogenase family 9 member A1: 113425065, ALDH9A1 (113425084); aldehyde dehydrogenase family 7 member A1: ALDH7A1 (113416103).
* 4-Aminobutyraldehyde => 4-Aminobutanoate. 4-Aminobutyraldehyde + NAD+ + H2O <=> 4-Aminobutanoate + NADH + H+ (R02549, EC 1.2.1.3). Catalysed by aldehyde dehydrogenase (NAD+): ALDH2, ALDH16A1; aldehyde dehydrogenase family 9 member A1: 113425065, ALDH9A1; aldehyde dehydrogenase family 7 member A1: ALDH7A1.
* 1,3-Diaminopropane => 3-Aminopropanal. 1,3-Diaminopropane + Oxygen + H2O <=> 3-Aminopropanal + Ammonia + Hydrogen peroxide (R03139, EC 1.4.3.21). Catalysed by primary-amine oxidase: 113425471, 113425482, AOC2 (113425483), 113411733, 113412499, 113412503.

Compounds on the reference map, across all species:
Acetyl-CoA; L-Aspartate; Malonyl-CoA; beta-Alanine; Propanoyl-CoA; Uracil; L-Histidine; 3-Oxopropanoate; Spermidine; 4-Aminobutanoate; Malonate; Carnosine; 5,6-Dihydrouracil; 4-Aminobutyraldehyde; Spermine; Propynoate; Pantothenate; Propenoyl-CoA; 1,3-Diaminopropane; 3-Hydroxypropanoate; N-Acetyl-beta-alanine; beta-Alanyl-N(pi)-methyl-L-histidine; beta-Alanyl-CoA; 3-Ureidopropionate; D-4'-Phosphopantothenate; Quinolinate; beta-Alanyl-L-arginine; beta-Alanyl-L-lysine; 3-Aminopropanal; 3-Hydroxypropionyl-CoA; beta-Nitropropanoate; 3-Aminopropiononitrile

Modules complete in this genome:
* Pyrimidine degradation, uracil => beta-alanine, thymine => 3-aminoisobutanoate (M00046)

Related pathways:
* Fatty acid biosynthesis; Pyrimidine metabolism; Alanine, aspartate and glutamate metabolism; Arginine and proline metabolism; Propanoate metabolism; Pantothenate and CoA biosynthesis
